Glucosinolate biosynthesis - Primulina tabacum
KEGG pathway ptab00966
Organism: Primulina tabacum (Eukaryotes > Plants > Eudicots > African violet family)
Genes are placed on KEGG's reference pathway by orthology. The organism may not use every step.
Only part of this genome's gene assignments is listed here.
Class: Metabolism > Biosynthesis of other secondary metabolites

[Reactions]
- Indolylmethylthiohydroximate => Indolylmethyl-desulfoglucosinolate. Indolylmethylthiohydroximate + UDP-glucose <=> Indolylmethyl-desulfoglucosinolate + UDP (R08164, EC 2.4.1.195). Catalysed by N-hydroxythioamide S-beta-glucosyltransferase: 142525408.
- 2-(2'-Methylthio)ethylmalic acid <=> 3-(2'-Methylthio)ethylmalic acid (R08620, EC 4.2.1.170). Catalysed by 3-isopropylmalate/(R)-2-methylmalate dehydratase large subunit: 142518106.
- 4-Methylthiobutylthiohydroximate => 3-Methylthiopropyl-desulfoglucosinolate. 4-Methylthiobutylthiohydroximate + UDP-glucose <=> 3-Methylthiopropyl-desulfoglucosinolate + UDP (R08668, EC 2.4.1.195). Catalysed by N-hydroxythioamide S-beta-glucosyltransferase: 142525408.
- 2-(3'-Methylthio)propylmalic acid <=> 3-(3'-Methylthio)propylmalic acid (R08624, EC 4.2.1.170). Catalysed by 3-isopropylmalate/(R)-2-methylmalate dehydratase large subunit: 142518106.
- 2-(4'-Methylthio)butylmalic acid <=> 3-(4'-Methylthio)butylmalic acid (R08628, EC 4.2.1.170). Catalysed by 3-isopropylmalate/(R)-2-methylmalate dehydratase large subunit: 142518106.
- 2-(5'-Methylthio)pentylmalic acid <=> 3-(5'-Methylthio)pentylmalic acid (R08634, EC 4.2.1.170). Catalysed by 3-isopropylmalate/(R)-2-methylmalate dehydratase large subunit: 142518106.
- 2-(6'-Methylthio)hexylmalic acid <=> 3-(6'-Methylthio)hexylmalic acid (R08641, EC 4.2.1.170). Catalysed by 3-isopropylmalate/(R)-2-methylmalate dehydratase large subunit: 142518106.
- 2-(7'-Methylthio)heptylmalic acid <=> 3-(7'-Methylthio)heptylmalic acid (R08645, EC 4.2.1.170). Catalysed by 3-isopropylmalate/(R)-2-methylmalate dehydratase large subunit: 142518106.
- Phenylacetothiohydroximate => Benzyl-desulfoglucosinolate. UDP-glucose + Phenylacetothiohydroximate <=> UDP + Desulfoglucotropeolin (R03213, EC 2.4.1.195). Catalysed by N-hydroxythioamide S-beta-glucosyltransferase: 142525408.
